LPS lipid A biosynthesis in Pseudotabrizicola alkalilacus

Class: Bacterial outer membrane biogenesis. Proteins placed by automatic annotation (unreviewed entries).

Member: glucosamine-1-phosphate N-acetyltransferase (EC 2.3.1.157); UDP-N-acetylglucosamine diphosphorylase (EC 2.7.7.23). Genes: glmU (D1012_08120, A0A411Z4A1)
  alpha-D-glucosamine 1-phosphate + acetyl-CoA = N-acetyl-alpha-D-glucosamine 1-phosphate + CoA + H(+) [RHEA:13725]
  N-acetyl-alpha-D-glucosamine 1-phosphate + UTP + H(+) = UDP-N-acetyl-alpha-D-glucosamine + diphosphate [RHEA:13509]
Member: UDP-3-O-(3-hydroxymyristoyl)glucosamine N-acyltransferase (EC 2.3.1.191). Genes: lpxD (D1012_07310, A0A411Z4N1)
  a UDP-3-O-[(3R)-3-hydroxyacyl]-alpha-D-glucosamine + a (3R)-hydroxyacyl-[ACP] = a UDP-2-N,3-O-bis[(3R)-3-hydroxyacyl]-alpha-D-glucosamine + holo-[ACP] + H(+) [RHEA:53836]
